Organism: Christiangramia fulva. Proteins placed by automatic annotation (unreviewed entries).

Sub-pathway: UDP-alpha-D-glucuronate from UDP-alpha-D-glucose
Step 1 of 1: UDP-glucose 6-dehydrogenase (EC 1.1.1.22). Genes: C7S20_08330 (A0A2R3Z4T6), C7S20_17520 (A0A2R3Z9I3)
  UDP-alpha-D-glucose + 2 NAD(+) + H2O = UDP-alpha-D-glucuronate + 2 NADH + 3 H(+) [RHEA:23596]

Pathway: UDP-alpha-D-glucuronate biosynthesis (nucleotide-sugar biosynthesis) in Christiangramia fulva.
